# Methane metabolism - Capnocytophaga ochracea
KEGG pathway coc00680
Organism: Capnocytophaga ochracea (Prokaryotes > Bacteria > Bacteroidota > Capnocytophaga)
Projected from a reference pathway through KEGG orthologs, so not all of it need apply to this organism.
Only part of this genome's gene assignments is listed here.
Class: Metabolism > Energy metabolism

[Formaldehyde assimilation, xylulose monophosphate pathway (module M00344, partly present)]
1) Formaldehyde => Glycerone. Reaction R01440.
2) Glycerone => Glycerone phosphate. Reaction R01011.
3) Glycerone phosphate <=> D-Fructose 1,6-bisphosphate. D-Fructose 1,6-bisphosphate <=> Glycerone phosphate + D-Glyceraldehyde 3-phosphate (R01068, EC 4.1.2.13). Catalysed by fructose-bisphosphate aldolase, class I: Coch_1087; fructose-bisphosphate aldolase, class II: Coch_0110.
4) D-Fructose 1,6-bisphosphate => D-Fructose 6-phosphate. D-Fructose 1,6-bisphosphate + H2O <=> D-Fructose 6-phosphate + Orthophosphate (R00762, EC 3.1.3.11). Catalysed by fructose-1,6-bisphosphatase I: Coch_1040.

[Further reactions]
* Glycine => L-Serine. 5,10-Methylenetetrahydrofolate + Glycine + H2O <=> Tetrahydrofolate + L-Serine (R00945, EC 2.1.2.1). Catalysed by glycine hydroxymethyltransferase: Coch_1617.
* Hydroxypyruvate => D-Glycerate. D-Glycerate + NAD+ <=> Hydroxypyruvate + NADH + H+ (R01388, EC 1.1.1.29). Catalysed by glycerate dehydrogenase: Coch_1961.
* 2-Phospho-D-glycerate <=> Phosphoenolpyruvate. 2-Phospho-D-glycerate <=> Phosphoenolpyruvate + H2O (R00658, EC 4.2.1.11). Catalysed by enolase 1/2/3: Coch_0277.
* Oxaloacetate => (S)-Malate. (S)-Malate + NAD+ <=> Oxaloacetate + NADH + H+ (R00342, EC 1.1.1.37). Catalysed by malate dehydrogenase: Coch_1689.
* Acetate <=> Acetyl phosphate. ATP + Acetate <=> ADP + Acetyl phosphate (R00315, EC 2.7.2.1). Catalysed by acetate kinase: Coch_1870.
* Acetyl phosphate <=> Acetyl-CoA. Acetyl-CoA + Orthophosphate <=> CoA + Acetyl phosphate (R00230, EC 2.3.1.8). Catalysed by phosphate acetyltransferase: Coch_1871.
* (2R)-3-Sulfolactate => 3-Sulfopyruvate. (2R)-3-Sulfolactate + NAD+ <=> 3-Sulfopyruvate + NADH + H+ (R07136, EC 1.1.1.37). Catalysed by malate dehydrogenase: Coch_1689.
* D-Fructose 6-phosphate => D-Fructose 1,6-bisphosphate. ATP + D-Fructose 6-phosphate <=> ADP + D-Fructose 1,6-bisphosphate (R00756, EC 2.7.1.11). Catalysed by 6-phosphofructokinase 1: Coch_1624.
* 3-Phosphonooxypyruvate => O-Phospho-L-serine. O-Phospho-L-serine + 2-Oxoglutarate <=> 3-Phosphonooxypyruvate + L-Glutamate (R04173, EC 2.6.1.52). Catalysed by phosphoserine aminotransferase: Coch_1962.
* L-Serine => 5,10-Methylenetetrahydromethanopterin. L-Serine + 5,6,7,8-Tetrahydromethanopterin <=> 5,10-Methylenetetrahydromethanopterin + Glycine + H2O (R09099, EC 2.1.2.1). Catalysed by glycine hydroxymethyltransferase: Coch_1617.
* 2-Phospho-D-glycerate <=> 3-Phospho-D-glycerate (R01518, EC 5.4.2.11). Catalysed by 2,3-bisphosphoglycerate-dependent phosphoglycerate mutase: Coch_2111.
